Coenzyme A biosynthesis in Acinetobacter kyonggiensis

Class: Cofactor biosynthesis. Proteins placed by automatic annotation (unreviewed entries).

Sub-pathway: CoA from (R)-pantothenate
Step 1 of 5: pantothenate kinase (EC 2.7.1.33). Genes: coaX (SAMN05421643_11915, A0A1H3LPP1)
  (R)-pantothenate + ATP = (R)-4'-phosphopantothenate + ADP + H(+) [RHEA:16373]
Step 3 of 5: phosphopantothenoylcysteine decarboxylase (EC 4.1.1.36); phosphopantothenate--cysteine ligase (CTP) (EC 6.3.2.5). Genes: coaBC (SAMN05421643_11017, A0A1H3JRL8)
  N-[(R)-4-phosphopantothenoyl]-L-cysteine + H(+) = (R)-4'-phosphopantetheine + CO2 [RHEA:16793]
  (R)-4'-phosphopantothenate + L-cysteine + CTP = N-[(R)-4-phosphopantothenoyl]-L-cysteine + CMP + diphosphate + H(+) [RHEA:19397]
Step 4 of 5: pantetheine-phosphate adenylyltransferase (EC 2.7.7.3). Genes: coaD (SAMN05421643_102235, A0A1H3GK80)
  (R)-4'-phosphopantetheine + ATP + H(+) = 3'-dephospho-CoA + diphosphate [RHEA:19801]
Step 5 of 5: dephospho-CoA kinase (EC 2.7.1.24). Genes: coaE (SAMN05421643_101283, A0A1H3FST9)
  3'-dephospho-CoA + ATP = ADP + CoA + H(+) [RHEA:18245]
